A KEGG organism pathway
Organism: Microbacterium sediminis (Prokaryotes > Bacteria > Actinomycetota > Microbacterium)
Genes are placed on KEGG's reference pathway by orthology. The organism may not use every step.

[Reaction sequence 1 (genes listed for only part of it)]
1) GTP => 2,5-Diamino-6-(5-phospho-D-ribosylamino)pyrimidin-4(3H)-one. GTP + 4 H2O <=> Formate + 2,5-Diamino-6-(5-phospho-D-ribosylamino)pyrimidin-4(3H)-one + 2 Orthophosphate (R00425, EC 3.5.4.25). Catalysed by 3,4-dihydroxy 2-butanone 4-phosphate synthase / GTP cyclohydrolase II: E3O41_03770.
2) 2,5-Diamino-6-(5-phospho-D-ribosylamino)pyrimidin-4(3H)-one => 5-Amino-6-(5'-phosphoribosylamino)uracil. 2,5-Diamino-6-(5-phospho-D-ribosylamino)pyrimidin-4(3H)-one + H2O <=> 5-Amino-6-(5'-phosphoribosylamino)uracil + Ammonia (R03459, EC 3.5.4.26). Catalysed by diaminohydroxyphosphoribosylaminopyrimidine deaminase / 5-amino-6-(5-phosphoribosylamino)uracil reductase: ribD (E3O41_03780).
3) 5-Amino-6-(5'-phosphoribosylamino)uracil => 5-Amino-6-(5'-phospho-D-ribitylamino)uracil. 5-Amino-6-(5'-phospho-D-ribitylamino)uracil + NADP+ <=> 5-Amino-6-(5'-phosphoribosylamino)uracil + NADPH + H+ (R03458, EC 1.1.1.193). Catalysed by diaminohydroxyphosphoribosylaminopyrimidine deaminase / 5-amino-6-(5-phosphoribosylamino)uracil reductase: ribD.
4) 5-Amino-6-(5'-phospho-D-ribitylamino)uracil => 5-Amino-6-(1-D-ribitylamino)uracil. Reaction R07280. No gene is listed for this step.
5) New starting compound: D-Ribulose 5-phosphate => L-3,4-Dihydroxybutan-2-one 4-phosphate. D-Ribulose 5-phosphate <=> L-3,4-Dihydroxybutan-2-one 4-phosphate + Formate (R07281, EC 4.1.99.12). Catalysed by 3,4-dihydroxy 2-butanone 4-phosphate synthase / GTP cyclohydrolase II: E3O41_03770.
6) 5-Amino-6-(1-D-ribitylamino)uracil + L-3,4-Dihydroxybutan-2-one 4-phosphate => 6,7-Dimethyl-8-(D-ribityl)lumazine. 5-Amino-6-(1-D-ribitylamino)uracil + L-3,4-Dihydroxybutan-2-one 4-phosphate <=> 6,7-Dimethyl-8-(D-ribityl)lumazine + 2 H2O + Orthophosphate (R04457, EC 2.5.1.78). Catalysed by 6,7-dimethyl-8-ribityllumazine synthase: E3O41_03765.
7) 6,7-Dimethyl-8-(D-ribityl)lumazine => Riboflavin. 2 6,7-Dimethyl-8-(D-ribityl)lumazine <=> Riboflavin + 5-Amino-6-(1-D-ribitylamino)uracil (R00066, EC 2.5.1.9). Catalysed by riboflavin synthase: E3O41_03775.
8) Riboflavin => FMN. ATP + Riboflavin <=> ADP + FMN (R00549, EC 2.7.1.26). Catalysed by riboflavin kinase / FMN adenylyltransferase: E3O41_04230.
9) FMN => FAD. ATP + FMN <=> Diphosphate + FAD (R00161, EC 2.7.7.2). Catalysed by riboflavin kinase / FMN adenylyltransferase: E3O41_04230.

[Further reactions]
- FMN => Reduced FMN. Reduced FMN + NADP+ <=> FMN + NADPH + H+ (R05706, EC 1.5.1.38). Catalysed by FMN reductase: E3O41_09530.

This pathway is Riboflavin metabolism - Microbacterium sediminis.
KEGG pathway msed00740
Class: Metabolism > Metabolism of cofactors and vitamins

[Modules complete in this genome]
- Riboflavin biosynthesis, plants and bacteria, GTP => riboflavin/FMN/FAD (M00125)
